Pectin degradation in Alteracholeplasma palmae J233

Class: Glycan metabolism. Proteins placed by automatic annotation (unreviewed entries).

Sub-pathway: 2-dehydro-3-deoxy-D-gluconate from pectin
Step 4 of 5: 5-dehydro-4-deoxy-D-glucuronate isomerase (EC 5.3.1.17). Genes: kduI (BN85406280, U4KPL9)
  5-dehydro-4-deoxy-D-glucuronate = 3-deoxy-D-glycero-2,5-hexodiulosonate [RHEA:23896]
